Pyridoxal phosphate biosynthesis in Sulfurimicrobium lacus skT11

Genome GCF_011764585.1 (Betaproteobacteria); 4 of 8 orthologous groups present.

- PdxB, 4-phosphoerythronate dehydrogenase (COG1052; EC 1.1.1.290): SKTS_RS15405 (WP_173066989.1, 122 aa)
  4-phospho-D-erythronate + NAD(+) = (R)-3-hydroxy-2-oxo-4-phosphooxybutanoate + NADH + H(+)
- dxs, Deoxyxylulose-5-phosphate synthase (COG1154; EC 2.2.1.7): SKTS_RS06590 (WP_173062080.1, 616 aa)
  D-glyceraldehyde 3-phosphate + pyruvate + H(+) = 1-deoxy-D-xylulose 5-phosphate + CO2
- pdxA, 4-hydroxy-L-threonine phosphate dehydrogenase PdxA (COG1995; EC 1.1.1.262): SKTS_RS02605 (WP_198420413.1, 325 aa)
  4-(phosphooxy)-L-threonine + NAD(+) = 3-amino-2-oxopropyl phosphate + CO2 + NADH
- pdxJ, Pyridoxine 5'-phosphate synthase PdxJ (COG0854; EC 2.6.99.2): SKTS_RS09645 (WP_173063885.1, 241 aa)
  3-amino-2-oxopropyl phosphate + 1-deoxy-D-xylulose 5-phosphate = pyridoxine 5'-phosphate + phosphate + 2 H2O + H(+)
Not found in this genome: pdxK (COG2240), pdxH (COG0259), SNZ1 (COG0214), SNZ2 (COG0311)
